Purine metabolism in Drosophila simulans
Subsystem of Path2Models BMID000000140272, a genome-scale metabolic model of Drosophila simulans. It holds 90 reactions and 116 genes.
The model assigns no subsystems; reactions are grouped by the KEGG pathway of their KEGG reaction, so a group may be only a fragment of its pathway. Arrows are two-way because the pipeline did not curate directions.

reaction | equation | compartment | EC | gene rule | PMID
MNXR4545_i: ATP:pyruvate 2-O-phosphotransferase | pyruvate + ATP <-> H(+) + ADP + phosphoenolpyruvate | intracellular | 2.7.1.40 | Dsim_GD12403 or Dsim_GD14986 or Dsim_GD20939 or Dsim_GD20940 or Dsim_GD23184 or Dsim_GD16337 or Dsim_GD16785 or Dsim_GD17175 or Dsim_GD18638 | -
MNXR59149_i: GTP:pyruvate 2-O-phosphotransferase | H(+) + pyruvate + GTP <-> H(+) + GDP(2-) + phosphoenolpyruvate | intracellular | 2.7.1.40 | Dsim_GD12403 or Dsim_GD14986 or Dsim_GD20939 or Dsim_GD20940 or Dsim_GD23184 or Dsim_GD16337 or Dsim_GD16785 or Dsim_GD17175 or Dsim_GD18638 | -
MNXR55888_i: 2'-Deoxyguanosine 5'-diphosphate:oxidized-thioredoxin 2'-oxidoreductase | thioredoxin + GDP(2-) <-> thioredoxin disulfide + H2O + dGDP | intracellular | 1.17.4.1 | Dsim_GD22272 or Dsim_GD25870 | -
MNXR55214_i: ATP:dGMP phosphotransferase | dGDP + ADP <-> ATP + dGMP(2-) | intracellular | 2.7.4.12, 2.7.4.8 | Dsim_GD14257 | -
MNXR3881_i: 2'-Deoxyguanosine 5'-monophosphate phosphohydrolase | H2O + dGMP(2-) <-> 2'-deoxyguanosine + phosphate | intracellular | 3.1.3.2, 3.1.3.31, 3.1.3.5, 3.1.3.6, 3.6.1.11 | Dsim_GD11273 or Dsim_GD11274 or Dsim_GD11843 or Dsim_GD15638 or Dsim_GD17000 | -
MNXR4525_i: Deoxyguanosine:orthophosphate ribosyltransferase | guanine + 2-deoxy-alpha-D-ribose 1-phosphate(2-) <-> 2'-deoxyguanosine + phosphate | intracellular | 2.4.2.1, 2.4.2.4 | Dsim_GD13387 or Dsim_GD25021 | -
MNXR1527_i: ATP:deoxyguanosine 5'-phosphotransferase | H(+) + dGMP(2-) + ADP <-> ATP + 2'-deoxyguanosine | intracellular | 2.7.1.113, 2.7.1.74 | Dsim_GD11273 or Dsim_GD11274 or Dsim_GD11843 or Dsim_GD15638 or Dsim_GD17000 | -
MNXR3894_i: 2'-Deoxyguanosine 5'-triphosphate diphosphohydrolase | H2O + dGTP(3-) <-> H(+) + diphosphate(3-) + dGMP(2-) | intracellular | 3.5.4.25, 3.6.1.-, 3.6.1.19, 3.6.1.23, 3.6.1.55, 3.6.1.56 | Dsim_GD22671 | -
MNXR55597_i: 5-phosphoribosylamine:diphosphate phospho-alpha-D-ribosyltransferase (glutamate-amidating) | H2O + L-glutamine zwitterion + 5-phosphoribosyl diphosphate <-> diphosphate(3-) + 5-phosphonato-D-ribosylaminium(1-) + L-glutamate | intracellular | 2.4.2.14 | Dsim_GD13106 or Dsim_GD19452 | -
MNXR32727_i: Xanthosine-5'-phosphate:L-glutamine amido-ligase (AMP-forming) | H2O + 5'-xanthylate(2-) + ATP + L-glutamine zwitterion <-> 2 H(+) + diphosphate(3-) + GMP(3-) + AMP + L-glutamate | intracellular | 6.3.4.1, 6.3.5.2 | Dsim_GD21646 | -
MNXR55855_i: 5'-Phosphoribosylformylglycinamide:L-glutamine amido-ligase (ADP-forming) | H2O + ATP + L-glutamine zwitterion + N(2)-formyl-N(1)-(5-phospho-D-ribosyl)glycinamide(2-) <-> H(+) + 2-(Formamido)-N1-(5-prime-phosphoribosyl)acetamidine + ADP + L-glutamate + phosphate | intracellular | 6.3.5.3 | Dsim_GD22605 | -
MNXR55853_i: 2-(Formamido)-N1-(5-phosphoribosyl)acetamidine cyclo-ligase (ADP-forming) | H(+) + ATP + 2-(Formamido)-N1-(5-prime-phosphoribosyl)acetamidine <-> H(+) + 5-amino-1-(5-phosphonato-D-ribosyl)imidazol-3-ium + ADP + phosphate | intracellular | 6.3.3.1 | Dsim_GD22518 | -
MNXR592_i: 1-(5-phospho-D-ribosyl)-5-amino-4-imidazolecarboxylate carboxy-lyase | 2 H(+) + 5-amino-1-(5-phosphonato-D-ribosyl)imidazole-4-carboxylate <-> CO(2) + 5-amino-1-(5-phosphonato-D-ribosyl)imidazol-3-ium | intracellular | 4.1.1.21 | Dsim_GD15919 | -
MNXR2788_i: Xanthosine-5'-phosphate:ammonia ligase (AMP-forming) | 2 H(+) + diphosphate(3-) + GMP(3-) + AMP <-> NH4(+) + 5'-xanthylate(2-) + ATP | intracellular | 6.3.4.1, 6.3.5.2 | Dsim_GD21646 | -
MNXR1403_i: Deoxyadenosine aminohydrolase | H(+) + H2O + 2'-deoxyadenosine <-> NH4(+) + 2'-deoxyinosine | intracellular | 3.5.4.17, 3.5.4.4 | Dsim_GD18595 or Dsim_GD20479 | -
MNXR4527_i: Deoxyinosine:orthophosphate ribosyltransferase | hypoxanthine + 2-deoxy-alpha-D-ribose 1-phosphate(2-) <-> phosphate + 2'-deoxyinosine | intracellular | 2.4.2.1, 2.4.2.4 | Dsim_GD13387 or Dsim_GD25021 | -
MNXR466_i: Adenosine aminohydrolase | H(+) + H2O + adenosine <-> NH4(+) + inosine | intracellular | 3.5.4.4 | Dsim_GD18595 or Dsim_GD20479 | -
MNXR3873_i: Inosine 5'-monophosphate phosphohydrolase | inosine + phosphate <-> IMP(2-) + H2O | intracellular | 3.1.3.1, 3.1.3.31, 3.1.3.5 | Dsim_GD11273 or Dsim_GD11274 or Dsim_GD11843 or Dsim_GD15638 or Dsim_GD17000 | -
MNXR54990_i: IMP:L-aspartate ligase (GDP-forming) | H(+) + IMP(2-) + L-aspartate(1-) + GTP <-> 2 H(+) + GDP(2-) + N(6)-(1,2-dicarboxylatoethyl)-AMP(4-) + phosphate | intracellular | 6.3.4.4 | Dsim_GD20028 | -
MNXR514_i: N6-(1,2-dicarboxyethyl)AMP AMP-lyase (fumarate-forming) | AMP + fumarate(2-) <-> N(6)-(1,2-dicarboxylatoethyl)-AMP(4-) | intracellular | 4.3.2.2 | Dsim_GD20259 | -
MNXR55751_i: GDP phosphohydrolase | H2O + GDP(2-) <-> H(+) + GMP(3-) + phosphate | intracellular | 3.6.1.42, 3.6.1.5, 3.6.1.6 | Dsim_GD18755 or Dsim_GD22791 | -
MNXR3882_i: Guanosine 5'-monophosphate phosphohydrolase | guanosine + phosphate <-> GMP(3-) + H2O | intracellular | 3.1.3.1, 3.1.3.2, 3.1.3.25, 3.1.3.31, 3.1.3.5, 3.1.3.6, 3.6.1.11 | Dsim_GD11273 or Dsim_GD11274 or Dsim_GD11843 or Dsim_GD15638 or Dsim_GD17000 | -
MNXR55568_i: ATP:GMP phosphotransferase | H(+) + GMP(3-) + ATP <-> GDP(2-) + ADP | intracellular | 2.7.4.8 | Dsim_GD14257 | -
MNXR55843_i: guanosine-3',5'-bis(diphosphate) 3'-diphosphohydrolase | H(+) + guanosine 3',5'-bis(diphosphate) + H2O <-> diphosphate(3-) + GDP(2-) | intracellular | 3.1.7.2 | Dsim_GD17928 | -
MNXR59154_i: polyribonucleotide:phosphate guanylyltransferase | A 3'-phosphopolynucleotide + phosphate <-> GDP(2-) + A 3'-phosphopolynucleotide | intracellular | 2.7.7.8 | Dsim_GD16436 | -
MNXR59152_i: polyribonucleotide:phosphate adenylyltransferase | A 3'-phosphopolynucleotide + phosphate <-> A 3'-phosphopolynucleotide + ADP | intracellular | 2.7.7.8 | Dsim_GD16436 | -
MNXR59150_i: ATP:polynucleotide adenylyltransferase | ATP + A 3'-phosphopolynucleotide <-> diphosphate(3-) + A 3'-phosphopolynucleotide | intracellular | 2.7.7.19, 2.7.7.48, 2.7.7.6 | Dsim_GD10835 or Dsim_GD12407 or Dsim_GD14319 or Dsim_GD14927 or Dsim_GD14989 or Dsim_GD15257 or Dsim_GD15986 or Dsim_GD17237 or Dsim_GD17238 or Dsim_GD17239 or Dsim_GD17563 or Dsim_GD18467 or Dsim_GD18505 or Dsim_GD18841 or Dsim_GD18948 or Dsim_GD18953 or Dsim_GD19782 or Dsim_GD20183 or Dsim_GD20374 or Dsim_GD21123 or Dsim_GD21773 or Dsim_GD21874 or Dsim_GD22536 or Dsim_GD23021 or Dsim_GD23312 or Dsim_GD23930 or Dsim_GD25260 or Dsim_GD25636 or Dsim_GD25674 | -
MNXR59156_i: GTP:RNA guanylyltransferase (DNA-directed) | A 3'-phosphopolynucleotide + GTP <-> diphosphate(3-) + A 3'-phosphopolynucleotide | intracellular | 2.7.7.48, 2.7.7.6 | Dsim_GD10835 or Dsim_GD12407 or Dsim_GD14319 or Dsim_GD14927 or Dsim_GD14989 or Dsim_GD15257 or Dsim_GD15986 or Dsim_GD17237 or Dsim_GD17238 or Dsim_GD17239 or Dsim_GD17563 or Dsim_GD18467 or Dsim_GD18505 or Dsim_GD18841 or Dsim_GD18948 or Dsim_GD18953 or Dsim_GD19782 or Dsim_GD20183 or Dsim_GD20374 or Dsim_GD21123 or Dsim_GD21773 or Dsim_GD21874 or Dsim_GD22536 or Dsim_GD23021 or Dsim_GD23312 or Dsim_GD23930 or Dsim_GD25260 or Dsim_GD25636 or Dsim_GD25674 | -
MNXR485_i: ATP diphosphate-lyase (cyclizing; 3',5'-cyclic-AMP-forming) | ATP <-> diphosphate(3-) + 3',5'-cyclic AMP(1-) | intracellular | 4.6.1.1 | Dsim_GD12142 or Dsim_GD14841 or Dsim_GD15838 | -
MNXR4127_i: adenosine 3',5'-phosphate 5'-nucleotidohydrolase | H2O + 3',5'-cyclic AMP(1-) <-> H(+) + AMP | intracellular | 3.1.4.17, 3.1.4.53 | Dsim_GD11781 or Dsim_GD16638 or Dsim_GD21829 or Dsim_GD22155 | -
MNXR14582_i: Deoxyadenosine 5'-triphosphate:DNA deoxynucleotidyltransferase (DNA-directed) | diphosphate(3-) + DNA <-> dATP + DNA | intracellular | 2.7.7.7 | Dsim_GD11667 or Dsim_GD12199 or Dsim_GD12524 or Dsim_GD13171 or Dsim_GD13645 or Dsim_GD14084 or Dsim_GD15188 or Dsim_GD19968 or Dsim_GD21012 or Dsim_GD21967 or Dsim_GD23542 or Dsim_GD22037 or Dsim_GD22040 | -
MNXR55765_i: ATP:dADP phosphotransferase | ATP + dADP <-> dATP + ADP | intracellular | 2.7.4.6 | Dsim_GD16337 or Dsim_GD16785 or Dsim_GD17175 or Dsim_GD18638 or Dsim_GD12403 or Dsim_GD14986 or Dsim_GD20939 or Dsim_GD20940 or Dsim_GD23184 | -
MNXR59224_i: dATP:pyruvate 2-O-phosphotransferase | pyruvate + dATP <-> H(+) + dADP + phosphoenolpyruvate | intracellular | 2.7.1.40 | Dsim_GD12403 or Dsim_GD14986 or Dsim_GD20939 or Dsim_GD20940 or Dsim_GD23184 or Dsim_GD16337 or Dsim_GD16785 or Dsim_GD17175 or Dsim_GD18638 | -
MNXR55886_i: 2'-Deoxyadenosine 5'-diphosphate:oxidized-thioredoxin 2'-oxidoreductase | thioredoxin + ADP <-> thioredoxin disulfide + H2O + dADP | intracellular | 1.17.4.1 | Dsim_GD22272 or Dsim_GD25870 | -
MNXR55198_i: ATP:dAMP phosphotransferase | dADP + ADP <-> ATP + dAMP | intracellular | 2.7.4.11, 2.7.4.3 | Dsim_GD11825 or Dsim_GD12741 or Dsim_GD20690 | -
MNXR3879_i: 2'-Deoxyadenosine 5'-monophosphate phosphohydrolase | H2O + dAMP <-> 2'-deoxyadenosine + phosphate | intracellular | 3.1.3.5 | Dsim_GD11273 or Dsim_GD11274 or Dsim_GD11843 or Dsim_GD15638 or Dsim_GD17000 | -
MNXR4523_i: Deoxyadenosine:orthophosphate ribosyltransferase | adenine + 2-deoxy-alpha-D-ribose 1-phosphate(2-) <-> 2'-deoxyadenosine + phosphate | intracellular | 2.4.2.1, 2.4.2.4 | Dsim_GD13387 or Dsim_GD25021 | -
MNXR1405_i: ATP:deoxyadenosine 5'-phosphotransferase | H(+) + dAMP + ADP <-> ATP + 2'-deoxyadenosine | intracellular | 2.7.1.74, 2.7.1.76 | Dsim_GD11273 or Dsim_GD11274 or Dsim_GD11843 or Dsim_GD15638 or Dsim_GD17000 | -
MNXR59293_i: dGTP:pyruvate 2-O-phosphotransferase | pyruvate + dGTP(3-) <-> H(+) + dGDP + phosphoenolpyruvate | intracellular | 2.7.1.40 | Dsim_GD12403 or Dsim_GD14986 or Dsim_GD20939 or Dsim_GD20940 or Dsim_GD23184 or Dsim_GD16337 or Dsim_GD16785 or Dsim_GD17175 or Dsim_GD18638 | -
MNXR55762_i: ATP:dGDP phosphotransferase | H(+) + ATP + dGDP <-> dGTP(3-) + ADP | intracellular | 2.7.4.6 | Dsim_GD16337 or Dsim_GD16785 or Dsim_GD17175 or Dsim_GD18638 or Dsim_GD12403 or Dsim_GD14986 or Dsim_GD20939 or Dsim_GD20940 or Dsim_GD23184 | -
MNXR14583_i: Deoxyguanosine 5'-triphosphate:DNA deoxynucleotidyltransferase (DNA-directed) | diphosphate(3-) + DNA <-> dGTP(3-) + DNA | intracellular | 2.7.7.7 | Dsim_GD11667 or Dsim_GD12199 or Dsim_GD12524 or Dsim_GD13171 or Dsim_GD13645 or Dsim_GD14084 or Dsim_GD15188 or Dsim_GD19968 or Dsim_GD21012 or Dsim_GD21967 or Dsim_GD23542 or Dsim_GD22037 or Dsim_GD22040 | -
MNXR54984_i: AMP:diphosphate phospho-D-ribosyltransferase | adenine + 5-phosphoribosyl diphosphate <-> diphosphate(3-) + AMP | intracellular | 2.4.2.7, 2.4.2.8 | Dsim_GD13427 | -
MNXR2843_i: GTP diphosphate-lyase (cyclizing; 3',5'-cyclic-GMP-forming) | diphosphate(3-) + 3',5'-cyclic GMP(1-) <-> GTP | intracellular | 4.6.1.1, 4.6.1.2 | Dsim_GD19104 or Dsim_GD20320 or Dsim_GD21450 or Dsim_GD21561 or Dsim_GD22188 or Dsim_GD25238 or Dsim_GD12142 or Dsim_GD14841 or Dsim_GD15838 | -
MNXR4764_i: ATP:sulfate adenylyltransferase | H(+) + ATP + sulfate <-> diphosphate(3-) + adenosine 5'-phosphosulfate | intracellular | 2.7.7.4 | Dsim_GD14833 | -
MNXR513_i: ATP:adenylylsulfate 3'-phosphotransferase | H(+) + 3'-phosphoadenosine-5'-phosphosulfate + ADP <-> adenosine 5'-phosphosulfate + ATP | intracellular | 2.7.1.25 | Dsim_GD14833 or Dsim_GD21468 or Dsim_GD21469 | -
MNXR3904_i: Inosine 5'-triphosphate pyrophosphohydrolase | H2O + ITP(3-) <-> H(+) + diphosphate(3-) + IMP(2-) | intracellular | 3.6.1.-, 3.6.1.19, 3.6.1.8 | Dsim_GD22671 | -
MNXR3100_i: IMP:NAD+ oxidoreductase | H(+) + NADH(2-) + 5'-xanthylate(2-) <-> IMP(2-) + H2O + NAD(+) | intracellular | 1.1.1.205 | Dsim_GD16985 | -
MNXR55750_i: IDP phosphohydrolase | H2O + IDP <-> H(+) + IMP(2-) + phosphate | intracellular | 3.1.3.2, 3.1.3.31, 3.6.1.15, 3.6.1.42, 3.6.1.5, 3.6.1.6, 3.6.1.9, 3.6.4.9 | Dsim_GD18755 or Dsim_GD22791 | -
MNXR3099_i: IMP 1,2-hydrolase (decyclizing) | IMP(2-) + H2O <-> 5-formamido-1-(5-phospho-D-ribosyl)imidazole-4-carboxamide(2-) | intracellular | 2.1.2.3, 3.5.4.10 | Dsim_GD21142 | -
MNXR588_i: 10-Formyltetrahydrofolate:5'-phosphoribosyl-5-amino-4-imidazolecarboxamide formyltransferase | 10-formyltetrahydrofolate(2-) + 5-amino-1-(5-phospho-D-ribosyl)imidazole-4-carboxamide(2-) <-> 5-formamido-1-(5-phospho-D-ribosyl)imidazole-4-carboxamide(2-) + (6S)-5,6,7,8-tetrahydrofolate | intracellular | 2.1.2.3 | Dsim_GD21142 or Dsim_GD18702 or Dsim_GD22518 | -
MNXR589_i: 5-formaminoimidazole-4-carboxamide-1-beta-D-ribofuranosyl 5'-monophosphate synthetase | ATP + 5-amino-1-(5-phospho-D-ribosyl)imidazole-4-carboxamide(2-) + formate <-> 5-formamido-1-(5-phospho-D-ribosyl)imidazole-4-carboxamide(2-) + ADP + phosphate | intracellular | 6.3.4.- | Dsim_GD21142 | -
MNXR2551_i: 10-Formyltetrahydrofolate:5'-phosphoribosylglycinamide formyltransferase | H(+) + N(2)-formyl-N(1)-(5-phospho-D-ribosyl)glycinamide(2-) + (6S)-5,6,7,8-tetrahydrofolate <-> 10-formyltetrahydrofolate(2-) + N(1)-(5-phospho-D-ribosyl)glycinamide(1-) | intracellular | 2.1.2.2 | Dsim_GD22518 or Dsim_GD18702 or Dsim_GD21142 | -
MNXR4421_i: 5-Phospho-D-ribosylamine:glycine ligase (ADP-forming) | H(+) + N(1)-(5-phospho-D-ribosyl)glycinamide(1-) + ADP + phosphate <-> glycine + ATP + 5-phosphonato-D-ribosylaminium(1-) | intracellular | 6.3.4.13 | Dsim_GD22518 | -
MNXR3054_i: hypoxanthine:NAD+ oxidoreductase | H2O + hypoxanthine + NAD(+) <-> H(+) + NADH(2-) + 9H-xanthine | intracellular | 1.1.1.204, 1.17.1.4 | Dsim_GD18875 | -
MNXR5348_i: xanthine:NAD+ oxidoreductase | H(+) + NADH(2-) + 7,9-dihydro-1H-purine-2,6,8(3H)-trione <-> 9H-xanthine + H2O + NAD(+) | intracellular | 1.1.1.204, 1.17.1.4 | Dsim_GD18875 | -
MNXR8992_i: urate,NADH:oxygen oxidoreductase (5-hydroxyisourate forming) | H(+) + NADH(2-) + dioxygen + 7,9-dihydro-1H-purine-2,6,8(3H)-trione <-> 5-hydroxyisouric acid + H2O + NAD(+) | intracellular | 1.14.13.113 | Dsim_GD23486 | -
MNXR7357_i: Urate:oxygen oxidoreductase | H2O + dioxygen + 7,9-dihydro-1H-purine-2,6,8(3H)-trione <-> 5-hydroxyisouric acid + hydrogen peroxide | intracellular | 1.7.3.3 | Dsim_GD23486 | -
MNXR5352_i: Xanthine:oxygen oxidoreductase | hydrogen peroxide + 7,9-dihydro-1H-purine-2,6,8(3H)-trione <-> 9H-xanthine + H2O + dioxygen | intracellular | 1.17.3.2 | Dsim_GD18875 | -
MNXR5351_i: Hypoxanthine:oxygen oxidoreductase | H2O + hypoxanthine + dioxygen <-> 9H-xanthine + hydrogen peroxide | intracellular | 1.17.1.4, 1.17.3.2, 1.2.3.11 | Dsim_GD18875 | -
MNXR4528_i: Xanthosine:orthophosphate ribosyltransferase | 9H-xanthine + alpha-D-ribose 1-phosphate(2-) <-> xanthosine + phosphate | intracellular | 2.4.2.-, 2.4.2.1 | Dsim_GD13387 or Dsim_GD25021 | -
MNXR3872_i: Xanthosine 5'-phosphate phosphohydrolase | H2O + 5'-xanthylate(2-) <-> xanthosine + phosphate | intracellular | 3.1.3.5 | Dsim_GD11273 or Dsim_GD11274 or Dsim_GD11843 or Dsim_GD15638 or Dsim_GD17000 | -
MNXR2844_i: Guanine aminohydrolase | H(+) + H2O + guanine <-> NH4(+) + 9H-xanthine | intracellular | 3.5.4.3 | Dsim_GD19697 | -
MNXR3897_i: GTP diphosphohydrolase (diphosphate-forming) | H2O + GTP <-> H(+) + diphosphate(3-) + GMP(3-) | intracellular | 3.5.4.25, 3.6.1.19, 3.6.1.55, 3.6.1.8, 3.6.1.9 | Dsim_GD22671 | -
MNXR4130_i: Guanosine 3',5'-cyclic phosphate 5'-nucleotidohydrolase | H2O + 3',5'-cyclic GMP(1-) <-> H(+) + GMP(3-) | intracellular | 3.1.4.17, 3.1.4.35 | Dsim_GD11781 or Dsim_GD15869 or Dsim_GD16638 or Dsim_GD20415 or Dsim_GD21829 or Dsim_GD22155 or Dsim_GD22388 | -
MNXR6659_i: P1,P4-bis(5'-guanosyl)-tetraphosphate guanylylhydrolase | 2 H(+) + GMP(3-) + GTP <-> P(1),P(4)-bis(5'-guanosyl) tetraphosphate(4-) + H2O | intracellular | 3.6.1.17 | Dsim_GD11976 | -
MNXR55611_i: GMP:diphosphate 5-phospho-alpha-D-ribosyltransferase | guanine + 5-phosphoribosyl diphosphate <-> diphosphate(3-) + GMP(3-) | intracellular | 2.4.2.22, 2.4.2.7, 2.4.2.8 | Dsim_GD13427 | -
MNXR3896_i: XTP pyrophosphohydrolase | H(+) + diphosphate(3-) + 5'-xanthylate(2-) <-> XTP(3-) + H2O | intracellular | 3.6.1.-, 3.6.1.19 | Dsim_GD22671 | -
MNXR59404_i: P1,P4-Bis(5'-nucleosyl)-tetraphosphate nucleotidohydrolase | H2O + XppppX <-> H(+) + XTP(3-) + 5'-xanthylate(2-) | intracellular | 3.6.1.17 | Dsim_GD11976 | -
MNXR55792_i: 2'-Deoxyinosine-5'-triphosphate pyrophosphohydrolase | dITP + H2O <-> H(+) + diphosphate(3-) + dIMP | intracellular | 3.6.1.-, 3.6.1.19 | Dsim_GD22671 | -
MNXR54985_i: 1-(5'-Phosphoribosyl)-5-amino-4-imidazolecarboxamide:pyrophosphate phosphoribosyltransferase | 5-phosphoribosyl diphosphate + 5-amino-4-imidazolecarboxyamide <-> diphosphate(3-) + 5-amino-1-(5-phospho-D-ribosyl)imidazole-4-carboxamide(2-) | intracellular | 2.4.2.7 | Dsim_GD13427 | -
MNXR515_i: 1-(5'-Phosphoribosyl)-5-amino-4-(N-succinocarboxamide)-imidazole AMP-lyase | (2S)-2-[5-amino-1-(5-O-phosphonato-beta-D-ribosyl)imidazole-4-carboxamido]succinate <-> 5-amino-1-(5-phospho-D-ribosyl)imidazole-4-carboxamide(2-) + fumarate(2-) | intracellular | 4.3.2.2 | Dsim_GD20259 | -
MNXR55757_i: ATP:GDP phosphotransferase | H(+) + GTP + ADP <-> ATP + GDP(2-) | intracellular | 2.7.4.6, 2.7.4.8 | Dsim_GD16337 or Dsim_GD16785 or Dsim_GD17175 or Dsim_GD18638 or Dsim_GD12403 or Dsim_GD14986 or Dsim_GD20939 or Dsim_GD20940 or Dsim_GD23184 | -
MNXR4526_i: inosine:phosphate alpha-D-ribosyltransferase | hypoxanthine + alpha-D-ribose 1-phosphate(2-) <-> inosine + phosphate | intracellular | 2.4.2.1, 2.4.2.15, 2.4.2.44 | Dsim_GD13387 or Dsim_GD25021 | -
MNXR55861_i: ATP:D-ribose-5-phosphate diphosphotransferase | H(+) + AMP + 5-phosphoribosyl diphosphate <-> ATP + D-ribose 5-phosphate | intracellular | 2.7.6.1 | Dsim_GD12902 | -
MNXR55844_i: D-Ribose 1,5-phosphomutase | alpha-D-ribose 1-phosphate(2-) <-> D-ribose 5-phosphate | intracellular | 5.4.2.2, 5.4.2.7 | Dsim_GD10104 | -
MNXR54983_i: ADP-ribose ribophosphohydrolase | H2O + ADP-D-ribose <-> 2 H(+) + AMP + D-ribose 5-phosphate | intracellular | 3.6.1.-, 3.6.1.13, 3.6.1.21, 3.6.1.53 | Dsim_GD12456 | -
MNXR4425_i: 1-(5-Phosphoribosyl)-5-amino-4-carboxyimidazole:L-aspartate ligase (ADP-forming) | H(+) + (2S)-2-[5-amino-1-(5-O-phosphonato-beta-D-ribosyl)imidazole-4-carboxamido]succinate + ADP + phosphate <-> ATP + L-aspartate(1-) + 5-amino-1-(5-phosphonato-D-ribosyl)imidazole-4-carboxylate | intracellular | 6.3.2.6 | Dsim_GD15919 | -
MNXR892_i: ATP phosphohydrolase | H2O + ATP <-> H(+) + ADP + phosphate | intracellular | 3.6.3.6 | Dsim_GD21374 or Dsim_GD12145 | -
MNXR883_i: ATP:ADP phosphatransferase | ATP + ADP <-> ATP + ADP | intracellular | 2.4.2.12, 2.7.4.6, 3.6.4.10 | Dsim_GD16337 or Dsim_GD16785 or Dsim_GD17175 or Dsim_GD18638 or Dsim_GD12403 or Dsim_GD14986 or Dsim_GD20939 or Dsim_GD20940 or Dsim_GD23184 | -
MNXR479_i: ATP:AMP phosphotransferase | AMP + ATP <-> 2 ADP | intracellular | 2.7.4.3 | Dsim_GD11825 or Dsim_GD12741 or Dsim_GD20690 | -
MNXR486_i: ATP:adenosine 5'-phosphotransferase | H(+) + AMP + ADP <-> adenosine + ATP | intracellular | 2.7.1.20, 2.7.1.74 | Dsim_GD10267 or Dsim_GD12680 or Dsim_GD18802 or Dsim_GD11273 or Dsim_GD11274 or Dsim_GD11843 or Dsim_GD15638 or Dsim_GD17000 | -
MNXR3880_i: Adenosine 5'-monophosphate phosphohydrolase | adenosine + phosphate <-> AMP + H2O | intracellular | 3.1.3.1, 3.1.3.2, 3.1.3.31, 3.1.3.5, 3.1.3.6, 3.6.1.11, 3.6.1.5, 3.6.1.9 | Dsim_GD11273 or Dsim_GD11274 or Dsim_GD11843 or Dsim_GD15638 or Dsim_GD17000 or Dsim_GD10267 or Dsim_GD12680 or Dsim_GD18802 | -
MNXR4522_i: Adenosine:phosphate alpha-D-ribosyltransferase | adenosine + phosphate <-> adenine + alpha-D-ribose 1-phosphate(2-) | intracellular | 2.4.2.1, 2.4.2.28 | Dsim_GD13387 or Dsim_GD25021 | -
MNXR56080_i: Adenosine ribohydrolase | H2O + adenosine <-> adenine + beta-D-ribose | intracellular | 3.2.2.1, 3.2.2.7, 3.2.2.8 | Dsim_GD13387 or Dsim_GD25021 | -
MNXR4524_i: guanosine:phosphate alpha-D-ribosyltransferase | guanine + alpha-D-ribose 1-phosphate(2-) <-> guanosine + phosphate | intracellular | 2.4.2.1, 2.4.2.15 | Dsim_GD13387 or Dsim_GD25021 | -
MNXR55766_i: ATP:IDP phosphotransferase | H(+) + ATP + IDP <-> ITP(3-) + ADP | intracellular | 2.7.4.6 | Dsim_GD16337 or Dsim_GD16785 or Dsim_GD17175 or Dsim_GD18638 | -
MNXR55024_i: Allantoin amidohydrolase | H2O + Allantoin <-> H(+) + allantoate | intracellular | 3.5.2.5 | Dsim_GD17391 | -
MNXR55609_i: guanosine 3'-diphosphate 5'-triphosphate 5'-phosphohydrolase | 2 H(+) + guanosine 3',5'-bis(diphosphate) + phosphate <-> H(+) + guanosine 3'-diphosphate 5'-triphosphate + H2O | intracellular | 3.6.1.11, 3.6.1.40 | Dsim_GD16595 | -
MNXR735_i: P1,P4-bis(5'-adenosyl)-tetraphosphate adenylohydrolase | 2 H(+) + AMP + ATP <-> P(1),P(4)-bis(5'-adenosyl) tetraphosphate(4-) + H2O | intracellular | 3.6.1.17, 3.6.1.61 | Dsim_GD11976 | -
MNXR55758_i: ATP:dIDP phosphotransferase | dIDP + ATP <-> dITP + ADP | intracellular | 2.7.4.6 | Dsim_GD16337 or Dsim_GD16785 or Dsim_GD17175 or Dsim_GD18638 | -